1175313.3 (emmamglass/ProbioticsAndWomensHealth): Phenylpropanoid biosynthesis
Organism: Rickettsia honei RB
3 reactions and 2 genes.
The model file names no subsystems; reactions are grouped by the subsystem or pathway that their identifiers have in BiGG, VMH, KEGG or MetaCyc, so a group may be only a fragment of its pathway.
The model names genes by KEGG entries, such as rpk:RPR_00695. These are probably homologs, not this organism's own genes.

reaction | equation | compartment | EC | gene rule | PMID
rxn02118_c: phenylacrylic acid decarboxylase | 4-Coumarate + H+ -> 4-Vinylphenol + CO2 | cytosol | 4.1.1.- | rpk:RPR_00695 | -
rxn02415_c: rxn02415 | Caffeate + H+ -> 3,4-Dihydroxystyrene + CO2 | cytosol | 4.1.1.- | rpk:RPR_00695 | -
rxn33569_c: Beta-D-Glucosyl-2-Coumarinate Glucohydrolase | beta-D-Glucosyl-2-coumarinate + H2O <-> beta-D-Glucose + 2-Coumarinate | cytosol | 3.2.1.21 | rco:RC1086 | -

Genes: rpk:RPR_00695, rco:RC1086